A KEGG organism pathway
Organism: Myotis daubentonii (Daubenton's bat) (Eukaryotes > Animals > Mammals > Chiroptera)
Projected from a reference pathway through KEGG orthologs, so not all of it need apply to this organism.

## Interactions and regulation (reference wiring, genes placed by orthology)
* 4-Aminobutanoate activates GABRA4 group (GABRA4, GABRA2, GABRA5, GABRA3, GABRA6, GABRA1, GABRB3, GABRB1, GABRB2, GABRG1, GABRG3, GABRG2, GABRD, GABRE, GABRQ, GABRP, GABRR3, GABRR2, GABRR1) and GABBR2/GABBR1.
* GABBR2/GABBR1 activates GNAI2 group (GNAI2, GNAI3, GNAI1, GNAO1, GNB1, GNB2, GNB3, GNB4, GNB5, GNG2, GNG3, GNG4, GNG5, GNG7, GNG8, GNG12, GNG14, GNG13, GNGT2, 132212761 [GNG5], 132217029 [GNG5], 132224649 [GNG5], 132226855 [GNG5], 132229461 [GNG5], 132238004 [GNG5], 132226827 [GNG10], 132242949 [GNG11], 132242948 [GNGT1]).
* GNAI2 group activates KCNJ6.
* Morphine sulfate (USP)/Morphine hydrochloride hydrate (JP19)/Morphine (BAN) activates OPRM1.
* OPRM1 activates GNAI2 group.
* GNAI2 group activates KCNJ3 group (KCNJ3, KCNJ6, KCNJ9, KCNJ5).
* GNAI2 group inhibits ADCY1 group (ADCY1, ADCY2, ADCY3, ADCY4, ADCY5, ADCY6, ADCY7, ADCY8, ADCY9) and CACNA1A/CACNA1B.
* ADCY1 group activates 3',5'-Cyclic AMP.
* 3',5'-Cyclic AMP activates PRKACB/PRKACA.
* GRK3 group (GRK3, GRK2, GRK5, GRK4, GRK6) activates OPRM1 by phosphorylation.
* OPRM1 activates 132239194 [GNAS]/132239196 [GNAS]/132240130 [GNAS].
* GNAI2 group activates ADCY1 group.
* PRKACB/PRKACA activates GNAI2 group by phosphorylation.
* 132239194 [GNAS]/132239196 [GNAS]/132240130 [GNAS] activates ADCY1 group.
* Dopamine activates DRD1.
* DRD1 activates 132239194 [GNAS]/132239196 [GNAS]/132240130 [GNAS].
* ARRB2/ARRB1 binds OPRM1.
* PRKCA/PRKCB/PRKCG activates ADCY1 group.
* PRKCA/PRKCB/PRKCG activates GNAI2 group by phosphorylation.
* Adenosine activates ADORA1.

## Genes
* GRK3 (132222116): beta-adrenergic-receptor kinase [K00910; EC 2.7.11.15]
* GRK2 (132241342): beta-adrenergic-receptor kinase [K00910; EC 2.7.11.15]
* PRKCA (132218608): protein kinase C alpha type isoform X1 [K02677; EC 2.7.11.13]
* DRD1 (132235983): dopamine receptor D1 [K04144]
* OPRM1 (132236647): mu-type opioid receptor [K04215]
* ADORA1 (132222527): adenosine receptor A1 [K04265]
* CACNA1A (132234940): voltage-dependent P/Q-type calcium channel subunit alpha-1A isoform X1 [K04344]
* PRKACB (132230901): cAMP-dependent protein kinase catalytic subunit beta isoform X1 [K04345; EC 2.7.11.11]
* PRKACA (132234959): cAMP-dependent protein kinase catalytic subunit alpha [K04345; EC 2.7.11.11]
* GNG12 (132230958): guanine nucleotide-binding protein G(I)/G(S)/G(O) subunit gamma-12 [K04347]
* GNG14 (132234916): putative guanine nucleotide-binding protein G(I)/G(S)/G(O) subunit gamma-14 isoform X1 [K04347]
* ARRB2 (132218117): beta-arrestin-2 [K04439]
* ARRB1 (132240789): beta-arrestin-1 isoform X1 [K04439]
* GNAO1 (132217569): guanine nucleotide-binding protein G(o) subunit alpha isoform X1 [K04534]
* GNB1 (132231780): guanine nucleotide-binding protein G(I)/G(S)/G(T) subunit beta-1 [K04536]
* GNB2 (132233258): guanine nucleotide-binding protein G(I)/G(S)/G(T) subunit beta-2 [K04537]
* GNB4 (132230132): guanine nucleotide-binding protein subunit beta-4 isoform X1 [K04538]
* GNB5 (132237121): guanine nucleotide-binding protein subunit beta-5 isoform X1 [K04539]
* GNG3 (132241536): guanine nucleotide-binding protein G(I)/G(S)/G(O) subunit gamma-3 [K04540]
* GNG4 (132222400): guanine nucleotide-binding protein G(I)/G(S)/G(O) subunit gamma-4 [K04541]
* 132212761: guanine nucleotide-binding protein G(I)/G(S)/G(O) subunit gamma-5 [K04542]
* 132217029: guanine nucleotide-binding protein G(I)/G(S)/G(O) subunit gamma-5 [K04542]
* 132224649: guanine nucleotide-binding protein G(I)/G(S)/G(O) subunit gamma-5 [K04542]
* 132226855: guanine nucleotide-binding protein G(I)/G(S)/G(O) subunit gamma-5 [K04542]
* 132229461: guanine nucleotide-binding protein G(I)/G(S)/G(O) subunit gamma-5 [K04542]
* GNG5 (132230897): guanine nucleotide-binding protein G(I)/G(S)/G(O) subunit gamma-5 [K04542]
* 132238004: guanine nucleotide-binding protein G(I)/G(S)/G(O) subunit gamma-5 [K04542]
* GNG7 (132235228): guanine nucleotide-binding protein G(I)/G(S)/G(O) subunit gamma-7 [K04543]
* GNG8 (132216323): guanine nucleotide-binding protein G(I)/G(S)/G(O) subunit gamma-8 [K04544]
* 132226827: guanine nucleotide-binding protein G(I)/G(S)/G(O) subunit gamma-10 [K04545]
* 132242949: guanine nucleotide-binding protein G(I)/G(S)/G(O) subunit gamma-11 [K04546]
* GNG13 (132232875): guanine nucleotide-binding protein G(I)/G(S)/G(O) subunit gamma-13 [K04547]
* 132242948: guanine nucleotide-binding protein G(T) subunit gamma-T1 [K04548]
* GNGT2 (132218872): LOW QUALITY PROTEIN: guanine nucleotide-binding protein G(I)/G(S)/G(O) subunit gamma-T2 [K04549]
* GABBR2 (132212188): gamma-aminobutyric acid type B receptor [K04615]
* GABBR1 (132237551): gamma-aminobutyric acid type B receptor [K04615]
* GNAI2 (132215835): guanine nucleotide-binding protein G(i) subunit alpha-2 [K04630]
* GNAI3 (132220508): guanine nucleotide-binding protein G(i) subunit alpha-3 [K04630]
* GNAI1 (132243106): guanine nucleotide-binding protein G(i) subunit alpha-1 [K04630]
* 132239194: guanine nucleotide-binding protein G(s) subunit alpha [K04632]
* 132239196: guanine nucleotide-binding protein G(s) subunit alpha [K04632]
* 132240130: guanine nucleotide-binding protein G(s) subunit alpha [K04632]
* CACNA1B (132212581): voltage-dependent N-type calcium channel subunit alpha-1B isoform X1 [K04849]
* KCNJ3 (132238627): potassium inwardly-rectifying channel subfamily J member 3 [K04997]
* KCNJ5 (132221677): potassium inwardly-rectifying channel subfamily J member 5 [K04999]
* KCNJ6 (132229879): potassium inwardly-rectifying channel subfamily J member 6 [K05000]
* KCNJ9 (132220384): potassium inwardly-rectifying channel subfamily J member 9 [K05002]
* GABRA4 (132219625): gamma-aminobutyric acid receptor subunit alpha [K05175]
* GABRA2 (132219630): gamma-aminobutyric acid receptor subunit alpha [K05175]
* GABRA5 (132223066): gamma-aminobutyric acid receptor subunit alpha [K05175]
* GABRA3 (132223885): gamma-aminobutyric acid receptor subunit alpha [K05175]
* GABRA6 (132235931): gamma-aminobutyric acid receptor subunit alpha [K05175]
* GABRA1 (132235932): gamma-aminobutyric acid receptor subunit alpha [K05175]
* GABRB3 (132222770): gamma-aminobutyric acid receptor subunit beta [K05181]
* GABRB1 (132227470): gamma-aminobutyric acid receptor subunit beta [K05181]
* GABRB2 (132235930): gamma-aminobutyric acid receptor subunit beta [K05181]
* GABRD (132231775): gamma-aminobutyric acid receptor subunit delta [K05184]
* GABRE (132223352): gamma-aminobutyric acid receptor subunit epsilon [K05185]
* GABRG1 (132219633): gamma-aminobutyric acid receptor subunit gamma [K05186]
* GABRG3 (132223012): gamma-aminobutyric acid receptor subunit gamma [K05186]
* GABRG2 (132235933): gamma-aminobutyric acid receptor subunit gamma [K05186]
* GABRP (132235954): gamma-aminobutyric acid receptor subunit pi [K05189]
* GABRR3 (132229644): gamma-aminobutyric acid receptor subunit rho [K05190]
* GABRR2 (132236478): gamma-aminobutyric acid receptor subunit rho [K05190]
* GABRR1 (132237068): gamma-aminobutyric acid receptor subunit rho [K05190]
* GABRQ (132223238): gamma-aminobutyric acid receptor subunit theta [K05192]
* GNB3 (132227213): guanine nucleotide-binding protein G(I)/G(S)/G(T) subunit beta-3 [K07825]
* GNG2 (132234732): guanine nucleotide-binding protein G(I)/G(S)/G(O) subunit gamma-2 isoform X1 [K07826]
* ADCY1 (132211234): adenylate cyclase type 1 [K08041; EC 4.6.1.1]
* ADCY2 (132233655): adenylate cyclase type 2 isoform X1 [K08042; EC 4.6.1.1]
* ADCY3 (132213586): adenylate cyclase type 3 isoform X1 [K08043; EC 4.6.1.1]
* ADCY4 (132241024): adenylate cyclase type 4 isoform X1 [K08044; EC 4.6.1.1]
* ADCY5 (132230329): adenylate cyclase type 5 [K08045; EC 4.6.1.1]
* ADCY6 (132227516): adenylate cyclase type 6 isoform X1 [K08046; EC 4.6.1.1]
* ADCY7 (132217592): adenylate cyclase type 7 isoform X1 [K08047; EC 4.6.1.1]
* ADCY8 (132219755): adenylate cyclase type 8 isoform X1 [K08048; EC 4.6.1.1]
* ADCY9 (132233026): adenylate cyclase type 9 isoform X1 [K08049; EC 4.6.1.1]
* GRK5 (132214401): G protein-coupled receptor kinase [K08291; EC 2.7.11.16]
* GRK4 (132222117): G protein-coupled receptor kinase [K08291; EC 2.7.11.16]
* GRK6 (132235575): G protein-coupled receptor kinase [K08291; EC 2.7.11.16]
* PDE4B (132230974): cAMP-specific phosphodiesterase 4 [K13293; EC 3.1.4.53]
* PDE4D (132233614): cAMP-specific phosphodiesterase 4 [K13293; EC 3.1.4.53]
* PDE4C (132234810): cAMP-specific phosphodiesterase 4 [K13293; EC 3.1.4.53]
* PDE4A (132235060): cAMP-specific phosphodiesterase 4 [K13293; EC 3.1.4.53]
* PDE3B (132241001): cGMP-inhibited 3',5'-cyclic phosphodiesterase B [K13296; EC 3.1.4.17]
* PDE11A (132238480): dual 3',5'-cyclic-AMP and -GMP phosphodiesterase 11 [K13298; EC 3.1.4.17, 3.1.4.35]
* PDE1B (132227709): calcium/calmodulin-dependent 3',5'-cyclic nucleotide phosphodiesterase [K13755; EC 3.1.4.17]
* PDE1A (132238460): calcium/calmodulin-dependent 3',5'-cyclic nucleotide phosphodiesterase [K13755; EC 3.1.4.17]
* PDE1C (132243103): calcium/calmodulin-dependent 3',5'-cyclic nucleotide phosphodiesterase [K13755; EC 3.1.4.17]
* SLC32A1 (132239056): solute carrier family 32 (vesicular inhibitory amino acid transporter) [K15015]
* PDE2A (132240833): cGMP-dependent 3',5'-cyclic phosphodiesterase [K18283; EC 3.1.4.17]
* PDE7A (132220066): high affinity cAMP-specific 3',5'-cyclic phosphodiesterase 7 [K18436; EC 3.1.4.53]
* PDE7B (132236913): high affinity cAMP-specific 3',5'-cyclic phosphodiesterase 7 [K18436; EC 3.1.4.53]
* PDE10A (132236711): cAMP and cAMP-inhibited cGMP 3',5'-cyclic phosphodiesterase 10 [K18438; EC 3.1.4.17, 3.1.4.35]
* PDE3A (132227357): cGMP-inhibited 3',5'-cyclic phosphodiesterase A [K19021; EC 3.1.4.17]
* PRKCB (132232673): protein kinase C beta type isoform X1 [K19662; EC 2.7.11.13]
* PRKCG (132216549): protein kinase C gamma type [K19663; EC 2.7.11.13]

This pathway is Morphine addiction - Myotis daubentonii (Daubenton's bat).
KEGG pathway mdt05032
Class: Human Diseases > Substance dependence
